Peptidoglycan recycling in Moellerella wisconsensis ATCC 35017

Class: Cell wall biogenesis. Proteins placed by automatic annotation (unreviewed entries).

Member: anhydro-N-acetylmuramic acid kinase (EC 2.7.1.170). Genes: anmK (M992_2153, A0A0N0IA60)
  1,6-anhydro-N-acetyl-beta-muramate + ATP + H2O = N-acetyl-D-muramate 6-phosphate + ADP + H(+) [RHEA:24952]
Member: N-acetylmuramic acid 6-phosphate etherase (EC 4.2.1.126). Genes: murQ (M992_0812, A0A0N0IBK4)
  N-acetyl-D-muramate 6-phosphate + H2O = N-acetyl-D-glucosamine 6-phosphate + (R)-lactate [RHEA:26410]
Member: UDP-N-acetylmuramate L-alanyl-gamma-D-glutamyl-meso-2,6-diaminoheptanedioate ligase (EC 6.3.2.45). Genes: mpl (M992_0358, A0A0N1KJQ3)
  UDP-N-acetyl-alpha-D-muramate + L-alanyl-gamma-D-glutamyl-meso-2,6-diaminopimelate + ATP = UDP-N-acetyl-alpha-D-muramoyl-L-alanyl-gamma-D-glutamyl-meso-2,6-diaminopimelate + ADP + phosphate + H(+) [RHEA:29563]
Other members. Genes: nagZ (M992_1735, A0A0N0IAB7)
